Peptidoglycan biosynthesis in Marinirhabdus gelatinilytica

Class: Cell wall biogenesis. Proteins placed by automatic annotation (unreviewed entries).

Member: D-alanine--D-alanine ligase (EC 6.3.2.4). Genes: ddl (C8D94_1107, A0A370Q3N8)
  2 D-alanine + ATP = D-alanyl-D-alanine + ADP + phosphate + H(+) [RHEA:11224]
Member: UDP-N-acetylmuramate dehydrogenase (EC 1.3.1.98). Genes: murB (C8D94_10452, A0A370Q9F9)
  UDP-N-acetyl-alpha-D-muramate + NADP(+) = UDP-N-acetyl-3-O-(1-carboxyvinyl)-alpha-D-glucosamine + NADPH + H(+) [RHEA:12248]
Member: glutamate racemase (EC 5.1.1.3). Genes: murI (C8D94_10929, A0A370Q3X3)
  L-glutamate = D-glutamate [RHEA:12813]
Member: UDP-N-acetylmuramoyl-L-alanine--D-glutamate ligase (EC 6.3.2.9). Genes: murD (C8D94_10563, A0A370Q759)
  UDP-N-acetyl-alpha-D-muramoyl-L-alanine + D-glutamate + ATP = UDP-N-acetyl-alpha-D-muramoyl-L-alanyl-D-glutamate + ADP + phosphate + H(+) [RHEA:16429]
Member: UDP-N-acetylglucosamine 1-carboxyvinyltransferase (EC 2.5.1.7). Genes: murA (C8D94_102411, A0A370QFT5)
  phosphoenolpyruvate + UDP-N-acetyl-alpha-D-glucosamine = UDP-N-acetyl-3-O-(1-carboxyvinyl)-alpha-D-glucosamine + phosphate [RHEA:18681]
Member: UDP-N-acetylmuramoyl-L-alanyl-D-glutamate--2,6-diaminopimelate ligase (EC 6.3.2.13). Genes: murE (C8D94_10565, A0A370Q849)
  UDP-N-acetyl-alpha-D-muramoyl-L-alanyl-D-glutamate + meso-2,6-diaminopimelate + ATP = UDP-N-acetyl-alpha-D-muramoyl-L-alanyl-gamma-D-glutamyl-meso-2,6-diaminopimelate + ADP + phosphate + H(+) [RHEA:23676]
Member: peptidoglycan glycosyltransferase (EC 2.4.99.28). Genes: mtgA (C8D94_101316, A0A370QJC4)
  [GlcNAc-(1->4)-Mur2Ac(oyl-L-Ala-gamma-D-Glu-L-Lys-D-Ala-D-Ala)](n)-di-trans,octa-cis-undecaprenyl diphosphate + beta-D-GlcNAc-(1->4)-Mur2Ac(oyl-L-Ala-gamma-D-Glu-L-Lys-D-Ala-D-Ala)-di-trans,octa-cis-undecaprenyl diphosphate = [GlcNAc-(1->4)-Mur2Ac(oyl-L-Ala-gamma-D-Glu-L-Lys-D-Ala-D-Ala)](n+1)-di-trans,octa-cis-undecaprenyl diphosphate + di-trans,octa-cis-undecaprenyl diphosphate + H(+) [RHEA:23708]
Member: UDP-N-acetylmuramoyl-tripeptide--D-alanyl-D-alanine ligase (EC 6.3.2.10). Genes: murF (C8D94_105140, A0A370Q7D6)
  D-alanyl-D-alanine + UDP-N-acetyl-alpha-D-muramoyl-L-alanyl-gamma-D-glutamyl-meso-2,6-diaminopimelate + ATP = UDP-N-acetyl-alpha-D-muramoyl-L-alanyl-gamma-D-glutamyl-meso-2,6-diaminopimeloyl-D-alanyl-D-alanine + ADP + phosphate + H(+) [RHEA:28374]
Member: phospho-N-acetylmuramoyl-pentapeptide-transferase (EC 2.7.8.13). Genes: mraY (C8D94_10564, A0A370Q7C7)
  UDP-N-acetyl-alpha-D-muramoyl-L-alanyl-gamma-D-glutamyl-meso-2,6-diaminopimeloyl-D-alanyl-D-alanine + di-trans,octa-cis-undecaprenyl phosphate = di-trans,octa-cis-undecaprenyl diphospho-N-acetyl-alpha-D-muramoyl-L-alanyl-D-glutamyl-meso-2,6-diaminopimeloyl-D-alanyl-D-alanine + UMP [RHEA:28386]
